MapMan bin: Protein homeostasis > protein quality control > ER Quality Control (ERQC) machinery > BiP chaperone system > co-chaperone (P58/ERdj6)
Species: Populus trichocarpa
Database: MapMan bin assignment (PLAZA 5.0)
Identifier: 19.1.1.2.3
Parent bin: Protein homeostasis > protein quality control > ER Quality Control (ERQC) machinery > BiP chaperone system

Genes assigned to this bin (1):
- LOC7486472 (dnaJ protein P58IPK homolog)
